Aflatoxin biosynthesis in Pediculus humanus subsp. corporis
Subsystem of Path2Models BMID000000141466, a genome-scale metabolic model of Pediculus humanus subsp. corporis. It holds 1 reaction and 1 gene.
The model assigns no subsystems; reactions are grouped by the KEGG pathway of their KEGG reaction, so a group may be only a fragment of its pathway. Arrows are two-way because the pipeline did not curate directions.

reaction | equation | compartment | EC | gene rule | PMID
Acetyl-CoA:carbon-dioxide ligase (ADP-forming) | H(+) + malonyl-CoA(5-) + ADP + phosphate <=> acetyl-CoA(4-) + ATP + bicarbonate | intracellular | 6.4.1.2 | Phum_PHUM424350 | -